EIF5A hypusination in Beauveria brongniartii RCEF 3172

Class: Protein modification. Proteins placed by automatic annotation (unreviewed entries).

Member: deoxyhypusine monooxygenase (EC 1.14.99.29). Genes: LIA1 (BBO_08933, A0A166WQH1)
  [eIF5A protein]-deoxyhypusine + AH2 + O2 = [eIF5A protein]-hypusine + A + H2O [RHEA:14101]
